Photosynthesis > photophosphorylation > chlororespiration
Digitaria exilis, MapMan bin assignment (PLAZA 5.0)

Identifier: 1.1.8
Parent bin: Photosynthesis > photophosphorylation
Child terms with annotated genes: Photosynthesis > photophosphorylation > chlororespiration > NADH dehydrogenase-like (NDH) complex (58)

Photosynthesis > photophosphorylation > chlororespiration > NADH dehydrogenase-like (NDH) complex (58):
- Dexi1A01G0000440
- Dexi1A01G0018250
- Dexi1A01G0029410
- Dexi1B01G0000330
- Dexi1B01G0005210
- Dexi1B01G0017120
- Dexi1B01G0026070
- Dexi2A01G0000310
- Dexi2A01G0014580
- Dexi2A01G0017290
- Dexi2A01G0026950
- Dexi2A01G0032880
- Dexi2B01G0000290
- Dexi2B01G0011180
- Dexi2B01G0013560
- Dexi2B01G0016260
- Dexi2B01G0025600
- Dexi2B01G0031640
- Dexi3A01G0014080
- Dexi3A01G0027330
- Dexi3A01G0030310
- Dexi3B01G0014310
- Dexi3B01G0031600
- Dexi4B01G0001050
- Dexi5A01G0023150
- Dexi5A01G0027850
- Dexi5A01G0034490
- Dexi5A01G0037590
- Dexi5A01G0039470
- Dexi5B01G0023420
- Dexi5B01G0028030
- Dexi5B01G0034560
- Dexi5B01G0037450
- Dexi5B01G0039150
- Dexi6A01G0005250
- Dexi6A01G0009820
- Dexi6B01G0004890
- Dexi6B01G0008660
- Dexi7A01G0012980
- Dexi7A01G0014020
- Dexi7A01G0020140
- Dexi7B01G0008430
- Dexi7B01G0013780
- Dexi7B01G0014890
- Dexi7B01G0020860
- Dexi8A01G0008710
- Dexi8B01G0007610
- Dexi9A01G0000210
- Dexi9A01G0008890
- Dexi9A01G0037360
- Dexi9A01G0039490
- Dexi9A01G0046570
- Dexi9A01G0049070
- Dexi9B01G0000250
- Dexi9B01G0008500
- Dexi9B01G0036150
- Dexi9B01G0045910
- Dexi9B01G0048530
